One subsystem of EMBL GEMs Janibacter anophelis NBRC 107843, a genome-scale metabolic model of Janibacter anophelis NBRC 107843: 6 reactions and 4 genes.
The model file names no subsystems; reactions are grouped by the subsystem or pathway that their identifiers have in BiGG, VMH, KEGG or MetaCyc, so a group may be only a fragment of its pathway.

reaction | equation | compartment | EC | gene rule | PMID
Lysine oxygenase | L-Lysine + O2 => CO2 + H+ + H2O + 5-Aminopentanamide | cytosol | 1.13.12.2 | - | -
APENTAMAH | H2O + 5-Aminopentanamide => 5-Aminopentanoate + Ammonia | cytosol | 3.5.1.30 | WP_068312704.1 | -
5-aminopentanoate:2-oxoglutarate aminotransferase | 2-Oxoglutarate + 5-Aminopentanoate <=> L-Glutamate + 5-Oxopentanoate | cytosol | 2.6.1.48 | WP_068314944.1 | -
Glutarate-semialdehyde:NAD+ oxidoreductase | H2O + NAD+ + 5-Oxopentanoate => 2 H+ + NADH + Glutarate | cytosol | 1.2.1.20 | WP_007927749.1 or WP_068312242.1 | -
Glutaryl-CoA synthetase | ATP + CoA + Glutarate => ADP + Phosphate + Glutaryl-CoA | cytosol | 6.2.1.6 | - | -
Glutaryl-CoA dehydrogenase (citosol) | FAD + H+ + Glutaryl-CoA => Crotonoyl-CoA + CO2 + FADH2 | cytosol | 1.3.99.7 | - | -

Subsystem: Lysine metabolism